UMP biosynthesis via salvage pathway in Paucilactobacillus oligofermentans DSM 15707 = LMG 22743

Class: Pyrimidine metabolism. Proteins placed by automatic annotation (unreviewed entries).

Sub-pathway: UMP from uracil
Step 1 of 1: uracil phosphoribosyltransferase (EC 2.4.2.9). Genes: upp (FC70_GL000381, A0A0R1RRT3)
  UMP + diphosphate = 5-phospho-alpha-D-ribose 1-diphosphate + uracil [RHEA:13017]

Sub-pathway: UMP from uridine
Step 1 of 1: uridine/cytidine kinase (EC 2.7.1.48). Genes: udk (FC70_GL000525, A0A0R1RLA9)
  uridine + ATP = UMP + ADP + H(+) [RHEA:16825]
  cytidine + ATP = CMP + ADP + H(+) [RHEA:24674]
